Phospholipid metabolism in Engelhardtia mirabilis

Class: Lipid metabolism. Proteins placed by automatic annotation (unreviewed entries).

Member: acyl phosphate:glycerol-3-phosphate acyltransferase (EC 2.3.1.275). Genes: plsY (Pla133_13840, A0A518BH71)
  an acyl phosphate + sn-glycerol 3-phosphate = a 1-acyl-sn-glycero-3-phosphate + phosphate [RHEA:34075]
Member: phosphate acyltransferase (EC 2.3.1.274). Genes: plsX (Pla133_26150, A0A518BKM3)
  a fatty acyl-[ACP] + phosphate = an acyl phosphate + holo-[ACP] [RHEA:42292]
